Glycogen degradation in Prodigiosinella confusarubida

Class: Glycan degradation. Proteins placed by automatic annotation (unreviewed entries).

Other members. Genes: glgX (Ser39006_004290, A0A2I5TFT7)
